Organism: Candidatus Galacturonatibacter soehngenii. Proteins placed by automatic annotation (unreviewed entries).

Member: D-alanine--D-alanine ligase (EC 6.3.2.4). Genes: ddl (F7O84_17335, A0A7V7QHS5), vanG (F7O84_05080, A0A7V7QN59)
  2 D-alanine + ATP = D-alanyl-D-alanine + ADP + phosphate + H(+) [RHEA:11224]
Member: UDP-N-acetylmuramate dehydrogenase (EC 1.3.1.98). Genes: murB (F7O84_12180, A0A7V7QKL1)
  UDP-N-acetyl-alpha-D-muramate + NADP(+) = UDP-N-acetyl-3-O-(1-carboxyvinyl)-alpha-D-glucosamine + NADPH + H(+) [RHEA:12248]
Member: glutamate racemase (EC 5.1.1.3). Genes: murI (F7O84_17475, A0A7V7QH98), murI (F7O84_15840, A0A7V7UAM5)
  L-glutamate = D-glutamate [RHEA:12813]
Member: UDP-N-acetylmuramoyl-L-alanine--D-glutamate ligase (EC 6.3.2.9). Genes: murD (F7O84_02550, A0A7V7QNR9)
  UDP-N-acetyl-alpha-D-muramoyl-L-alanine + D-glutamate + ATP = UDP-N-acetyl-alpha-D-muramoyl-L-alanyl-D-glutamate + ADP + phosphate + H(+) [RHEA:16429]
Member: UDP-N-acetylglucosamine 1-carboxyvinyltransferase (EC 2.5.1.7). Genes: murA (F7O84_02560, A0A7V7QNS6), murA (F7O84_13790, A0A7V7UGL9)
  phosphoenolpyruvate + UDP-N-acetyl-alpha-D-glucosamine = UDP-N-acetyl-3-O-(1-carboxyvinyl)-alpha-D-glucosamine + phosphate [RHEA:18681]
Member: UDP-N-acetylmuramate--L-alanine ligase (EC 6.3.2.8). Genes: murC (F7O84_13415, A0A7V7UCC8)
  UDP-N-acetyl-alpha-D-muramate + L-alanine + ATP = UDP-N-acetyl-alpha-D-muramoyl-L-alanine + ADP + phosphate + H(+) [RHEA:23372]
Member: UDP-N-acetylmuramoyl-L-alanyl-D-glutamate--2,6-diaminopimelate ligase (EC 6.3.2.13). Genes: murE (F7O84_02445, A0A7V7QNQ9)
  UDP-N-acetyl-alpha-D-muramoyl-L-alanyl-D-glutamate + meso-2,6-diaminopimelate + ATP = UDP-N-acetyl-alpha-D-muramoyl-L-alanyl-gamma-D-glutamyl-meso-2,6-diaminopimelate + ADP + phosphate + H(+) [RHEA:23676]
Member: peptidoglycan glycosyltransferase (EC 2.4.99.28). Genes: F7O84_11425 (A0A7V7QK80), F7O84_09465 (A0A7V7UBC0), F7O84_13450 (A0A7V7UGJ3)
  [GlcNAc-(1->4)-Mur2Ac(oyl-L-Ala-gamma-D-Glu-L-Lys-D-Ala-D-Ala)](n)-di-trans,octa-cis-undecaprenyl diphosphate + beta-D-GlcNAc-(1->4)-Mur2Ac(oyl-L-Ala-gamma-D-Glu-L-Lys-D-Ala-D-Ala)-di-trans,octa-cis-undecaprenyl diphosphate = [GlcNAc-(1->4)-Mur2Ac(oyl-L-Ala-gamma-D-Glu-L-Lys-D-Ala-D-Ala)](n+1)-di-trans,octa-cis-undecaprenyl diphosphate + di-trans,octa-cis-undecaprenyl diphosphate + H(+) [RHEA:23708]
Member: phospho-N-acetylmuramoyl-pentapeptide-transferase (EC 2.7.8.13). Genes: mraY (F7O84_02545, A0A7V7UI36)
  UDP-N-acetyl-alpha-D-muramoyl-L-alanyl-gamma-D-glutamyl-meso-2,6-diaminopimeloyl-D-alanyl-D-alanine + di-trans,octa-cis-undecaprenyl phosphate = di-trans,octa-cis-undecaprenyl diphospho-N-acetyl-alpha-D-muramoyl-L-alanyl-D-glutamyl-meso-2,6-diaminopimeloyl-D-alanyl-D-alanine + UMP [RHEA:28386]
Member: undecaprenyldiphospho-muramoylpentapeptide beta-N-acetylglucosaminyltransferase (EC 2.4.1.227). Genes: murG (F7O84_13940, A0A7V7UGN1)
  di-trans,octa-cis-undecaprenyl diphospho-N-acetyl-alpha-D-muramoyl-L-alanyl-D-glutamyl-meso-2,6-diaminopimeloyl-D-alanyl-D-alanine + UDP-N-acetyl-alpha-D-glucosamine = di-trans,octa-cis-undecaprenyl diphospho-[N-acetyl-alpha-D-glucosaminyl-(1->4)]-N-acetyl-alpha-D-muramoyl-L-alanyl-D-glutamyl-meso-2,6-diaminopimeloyl-D-alanyl-D-alanine + UDP + H(+) [RHEA:31227]
Other members. Genes: F7O84_03150 (A0A7V7QLI7), F7O84_06850 (A0A7V7QN03), F7O84_06725 (A0A7V7QN52), F7O84_00825 (A0A7V7QN58), F7O84_06340 (A0A7V7QN62)

Pathway: peptidoglycan biosynthesis (cell wall biogenesis) in Candidatus Galacturonatibacter soehngenii.
